Organism: Pseudoxanthomonas suwonensis. Proteins placed by automatic annotation (unreviewed entries).

Sub-pathway: 7,8-diaminononanoate from 8-amino-7-oxononanoate (SAM route)
Step 1 of 1: adenosylmethionine--8-amino-7-oxononanoate transaminase (EC 2.6.1.62). Genes: bioA (WQ53_11985, A0A0E3Z3A7)
  (8S)-8-amino-7-oxononanoate + S-adenosyl-L-methionine = S-adenosyl-4-methylsulfanyl-2-oxobutanoate + (7R,8S)-7,8-diammoniononanoate [RHEA:16861]

Sub-pathway: biotin from 7,8-diaminononanoate
Step 1 of 2: dethiobiotin synthase (EC 6.3.3.3). Genes: bioD (WQ53_11080, A0A0E3UNS3)
  (7R,8S)-7,8-diammoniononanoate + CO2 + ATP = (4R,5S)-dethiobiotin + ADP + phosphate + 3 H(+) [RHEA:15805]
Step 2 of 2: biotin synthase (EC 2.8.1.6). Genes: bioB (WQ53_08635, A0A0E3Z1P4)
  (4R,5S)-dethiobiotin + (sulfur carrier)-SH + 2 reduced [2Fe-2S]-[ferredoxin] + 2 S-adenosyl-L-methionine = (sulfur carrier)-H + biotin + 2 5'-deoxyadenosine + 2 L-methionine + 2 oxidized [2Fe-2S]-[ferredoxin] [RHEA:22060]

Not placed at a step:
Member: malonyl-[acyl-carrier protein] O-methyltransferase (EC 2.1.1.197). Genes: bioC (WQ53_08655, A0A0E3Z3P5)
  malonyl-[ACP] + S-adenosyl-L-methionine = malonyl-[ACP] methyl ester + S-adenosyl-L-homocysteine [RHEA:17105]
Member: 8-amino-7-oxononanoate synthase (EC 2.3.1.47). Genes: bioF (WQ53_08640, A0A0E3Z0W1)
  6-carboxyhexanoyl-[ACP] + L-alanine + H(+) = (8S)-8-amino-7-oxononanoate + holo-[ACP] + CO2 [RHEA:42288]
Member: pimeloyl-[acyl-carrier protein] methyl ester esterase (EC 3.1.1.85). Genes: bioH (WQ53_08650, A0A0E3UN19)
  6-carboxyhexanoyl-[ACP] methyl ester + H2O = 6-carboxyhexanoyl-[ACP] + methanol + H(+) [RHEA:42700]

Pathway: biotin biosynthesis (cofactor biosynthesis) in Pseudoxanthomonas suwonensis.
